EIF5A hypusination in Equus caballus

Class: Protein modification. Proteins placed by automatic annotation (unreviewed entries).

Member: deoxyhypusine monooxygenase (EC 1.14.99.29). Genes: DOHH (F6QI75)
  [eIF5A protein]-deoxyhypusine + AH2 + O2 = [eIF5A protein]-hypusine + A + H2O [RHEA:14101]
